One subsystem of EMBL GEMs Nocardia higoensis NBRC 100133, a genome-scale metabolic model of Nocardia higoensis NBRC 100133: 7 reactions and 5 genes.
The model file names no subsystems; reactions are grouped by the subsystem or pathway that their identifiers have in BiGG, VMH, KEGG or MetaCyc, so a group may be only a fragment of its pathway.

1. Aldehyde dehydrogenase  propanal  NAD
   H2O + Nicotinamide adenine dinucleotide + Propanal → 2 H+ + Nicotinamide adenine dinucleotide - reduced + Propionate (n-C3:0)  (cytosol)
   Genes: WP_040795731.1

2. Aldehyde dehydrogenase  aminoacetaldehyde  NAD
   H2O + Nicotinamide adenine dinucleotide + Aminoacetaldehyde → Glycine + H+ + Nicotinamide adenine dinucleotide - reduced  (cytosol)
   Genes: WP_040795731.1

3. Aldehyde dehydrogenase  hexanal  NAD, EC 1.2.1.3, 1.2.1.36, 1.2.1.48
   H2O + Nicotinamide adenine dinucleotide + Hexanal → 2 H+ + Hexanoate (n-C6:0) + Nicotinamide adenine dinucleotide - reduced  (cytosol)
   Genes: WP_040795731.1

4. Arabinose reductase, EC 1.1.1.2, 1.1.1.21
   L-Arabinose + H+ + Nicotinamide adenine dinucleotide phosphate - reduced ⇌ Nicotinamide adenine dinucleotide phosphate + L Arabinitol  (cytosol)
   Genes: WP_040793995.1 or WP_040797752.1

5. FORAMD, EC 3.5.1.49
   H2O + Formamide → Formate + Ammonium  (cytosol)
   Genes: WP_040796299.1

6. Glyoxalate carboligase, EC 4.1.1.47
   2 Glyoxylate + H+ → CO2 + 2 Hydroxy 3 oxopropanoate  (cytosol)
   Genes: WP_040801539.1

7. 2 hydroxy 3 oxopropionate reductase  NAD, EC 1.1.1, 1.1.1.60
   (R)-Glycerate + Nicotinamide adenine dinucleotide ⇌ H+ + Nicotinamide adenine dinucleotide - reduced + 2 Hydroxy 3 oxopropanoate  (cytosol)

Subsystem: Carbohydrates and related molecules